# beta-Lactam resistance - Nitrosomonas europaea
KEGG pathway neu01501
Organism: Nitrosomonas europaea (Prokaryotes > Bacteria > Betaproteobacteria > Nitrosomonas)
The steps and any description are KEGG's general ones. This genome's genes are matched to them by orthology.
Class: Human Diseases > Drug resistance: antimicrobial

[Interactions and regulation (reference wiring, genes placed by orthology)]
  beta-Lactam antibiotics inhibits mrcA, NE2067 [mrdA], ftsI and the complex of NE0168 [acrB]/NE1112 [mexY] + acrA/NE1113 [mexX] + oprM group (oprM, NE0036 [tolC], NE1111 [oprM], NE1080 [oprM], NE0538 [oprM]).
  beta-Lactam antibiotics indirectly activates ampG.
  ampG indirectly activates NE2320 [nagZ].
  NE1114 [mexZ] represses expression of NE1113 [mexX] and NE1112 [mexY].

[Genes]
  ampG (NE2191): putative transport transmembrane protein [K08218]
  NE2320: Glycoside hydrolase family 3, N terminal [K01207; EC 3.2.1.52]
  NE1114: Bacterial regulatory proteins, TetR family [K18129]
  NE1113: HlyD family secretion protein [K18094]
  NE1112: RND multidrug efflux transporter [K18095]
  acrA (NE0169): HlyD family secretion protein [K03585]
  NE0168: multidrug resistance protein MexB [K18138]
  NE1111: Outer membrane efflux protein [K18139]
  oprM (NE0170): Outer membrane efflux protein [K18139]
  NE1080: Outer membrane efflux protein [K18139]
  NE0538: Outer membrane efflux protein [K18139]
  NE0036: Outer membrane efflux protein [K12340]
  mrcA (NE2317): mrcA; penicillin-binding 1 (peptidoglycan synthetase) transmembrane protein [K05366; EC 2.4.99.28, 3.4.16.4]
  NE2067: Penicillin binding protein transpeptidase domain [K05515; EC 3.4.16.4]
  ftsI (NE0985): Penicillin binding protein transpeptidase domain [K03587; EC 3.4.16.4]
